Carbohydrate-active enzymes of one genome, by CAZy family (locus or protein name [GenBank protein]).
Glycoside Hydrolases (GH) in 21 proteins; GlycosylTransferases (GT) in 19 proteins; Carbohydrate Esterases (CE) in 1 proteins; Auxiliary Activitys (AA) in 1 proteins; Carbohydrate-Binding Modules (CBM) in 3 proteins

GH1 (3): CW750_00485 [AWZ41690.1]; CW750_05005 [AWZ42517.1]; CW750_02255 [AWZ42022.1]
GH2 (1): CW750_03190 [AWZ42198.1]
GH13 (2): CW750_03630 [AWZ42269.1]; CW750_00605 [AWZ41712.1]
GH25 (2): CW750_08510 [AWZ43144.1]; CW750_02290 [AWZ42029.1]
GH32 (2): CW750_05315 [AWZ42576.1]; CW750_03640 [AWZ42271.1]
GH36 (1): CW750_03650 [AWZ42273.1]
GH42 (1): CW750_04940 [AWZ42506.1]
GH65 (1): CW750_09915 [AWZ43475.1]
GH73 (2): CW750_02390 [AWZ42049.1]; CW750_07010 [AWZ42854.1]
GH73+CBM50+CBM50+CBM50+CBM50+CBM50 (1): CW750_01740 [AWZ43416.1]
GH88 (2): CW750_04845 (fragment) [AWZ43439.1]; CW750_04865 [AWZ42492.1]
GH91 (1): CW750_05325 [AWZ42578.1]
GH154 (1): CW750_04850 [AWZ42489.1]
GH170 (1): CW750_09750 [AWZ43379.1]
GT2 (4): CW750_00745 [AWZ41739.1]; CW750_02465 [AWZ42063.1]; CW750_02195 [AWZ42012.1]; CW750_02130 [AWZ41999.1]
GT4 (4): CW750_02135 (fragment) [AWZ42000.1]; CW750_00640 [AWZ41719.1]; CW750_02470 [AWZ42064.1]; CW750_06635 [AWZ42791.1]
GT8 (1): CW750_02140 [AWZ42001.1]
GT8+GT8 (2): CW750_04870 [AWZ43440.1]; CW750_01925 [AWZ41961.1]
GT26 (1): CW750_02460 [AWZ42062.1]
GT28 (1): CW750_08000 (MurG) [AWZ43044.1]
GT51 (3): CW750_09095 [AWZ43256.1]; CW750_06265 [AWZ42749.1]; CW750_07370 [AWZ42923.1]
GT119 (2): CW750_00020 [AWZ41602.1]; CW750_00220 [AWZ41641.1]
GTnc (1): CW750_02495 [AWZ42069.1]
CE9 (1): CW750_02540 (NagA) [AWZ42078.1]
AA10 (1): CW750_09565 [AWZ43343.1]
CBM50 (2): CW750_00430 [AWZ41681.1]; CW750_09615 [AWZ43352.1]

Together, these records describe Latilactobacillus sakei WiKim0072.